Organism: Chlamydomonas reinhardtii
Source: MapMan bin assignment (PLAZA 5.0)

Genes assigned to this bin (1):
- CHLRE_06g261700v5 (uncharacterized protein)

MapMan bin: Protein biosynthesis > ribosome biogenesis > large ribosomal subunit (LSU) > LSU processome > pre-60S ribosomal subunit nuclear export > export factor (MRT4)
Identifier: 17.1.2.2.2.6
Parent bin: Protein biosynthesis > ribosome biogenesis > large ribosomal subunit (LSU) > LSU processome > pre-60S ribosomal subunit nuclear export
